MapMan bin: DNA damage response
Species: Spirodela polyrhiza
Database: MapMan bin assignment (PLAZA 5.0)
Identifier: 14
Child terms with annotated genes: DNA damage response > DNA damage sensing and signalling (10); DNA damage response > DNA-protein crosslink (DPC) repair (3); DNA damage response > DNA repair polymerase activities (7); DNA damage response > homologous recombination repair (HR) (23); DNA damage response > nonhomologous end-joining (NHEJ) repair (6); DNA damage response > base excision repair (BER) (12); DNA damage response > nucleotide excision repair (NER) (23); DNA damage response > mismatch repair (MMR) (5); DNA damage response > photoreactivation (2)

DNA damage response > DNA damage sensing and signalling (10):
Spipo4G0040200, Spipo11G0041800, Spipo0G0141800, Spipo15G0028000, Spipo13G0012400, Spipo19G0013700, Spipo16G0016600, Spipo5G0069000, Spipo1G0040200, Spipo6G0046400

DNA damage response > DNA-protein crosslink (DPC) repair (3):
Spipo0G0100600, Spipo21G0024100, Spipo28G0018400

DNA damage response > DNA repair polymerase activities (7):
Spipo10G0046400, Spipo22G0011300, Spipo2G0098800, Spipo5G0025100, Spipo7G0068100, Spipo8G0017600, Spipo8G0043500

DNA damage response > homologous recombination repair (HR) (23):
- Spipo23G0041400
- Spipo4G0048500
- Spipo3G0058200
- Spipo15G0013100
- Spipo4G0033900
- Spipo1G0008500
- Spipo13G0044700
- Spipo16G0020200
- Spipo7G0042900
- Spipo10G0020300
- Spipo20G0037800
- Spipo16G0041900
- Spipo3G0018600
- Spipo21G0029000
- Spipo14G0057200
- Spipo18G0014700
- Spipo0G0055500
- Spipo10G0023100
- Spipo1G0082200
- Spipo8G0030700
- Spipo1G0044400
- Spipo0G0092600
- Spipo14G0040000

DNA damage response > nonhomologous end-joining (NHEJ) repair (6):
- Spipo2G0055200
- Spipo9G0000200
- Spipo1G0016500
- Spipo2G0055300
- Spipo11G0028900
- Spipo28G0023000

DNA damage response > base excision repair (BER) (12):
- Spipo4G0070400
- Spipo9G0044200
- Spipo3G0063200
- Spipo31G0005300
- Spipo16G0032600
- Spipo11G0042600
- Spipo17G0037700
- Spipo6G0025400
- Spipo7G0064300
- Spipo21G0011800
- Spipo26G0009500
- Spipo9G0044700

DNA damage response > nucleotide excision repair (NER) (23):
Spipo16G0006000, Spipo24G0030400, Spipo23G0002000, Spipo22G0007500, Spipo3G0048600, Spipo1G0005500, Spipo0G0007200, Spipo15G0023100, Spipo1G0037300, Spipo2G0046500, Spipo28G0017800, Spipo3G0043800, Spipo11G0065100, Spipo19G0021400, Spipo15G0033900, Spipo5G0052400, Spipo11G0025800, Spipo26G0027500, Spipo4G0027000, Spipo8G0071200, Spipo3G0087100, Spipo2G0003100, Spipo13G0044200

DNA damage response > mismatch repair (MMR) (5):
Spipo3G0025100, Spipo0G0075100, Spipo6G0046500, Spipo1G0034800, Spipo19G0029400

DNA damage response > photoreactivation (2):
Spipo1G0090400 Spipo21G0005400
